Glutathione metabolism - Fretibacterium fastidiosum
KEGG pathway sbr00480
Organism: Fretibacterium fastidiosum (Prokaryotes > Bacteria > Synergistota > Fretibacterium)
The steps and any description are KEGG's general ones. This genome's genes are matched to them by orthology.
Only part of this genome's gene assignments is listed here.
Class: Metabolism > Metabolism of other amino acids

## Reactions
* 5-Oxoproline => L-Glutamate. ATP + 5-Oxoproline + 2 H2O <=> ADP + Orthophosphate + L-Glutamate (R00251, EC 3.5.2.9). Catalysed by 5-oxoprolinase (ATP-hydrolysing) subunit A: SY1_02860.
* Glutathione => Cys-Gly + L-Glutamate. Glutathione + H2O <=> Cys-Gly + L-Glutamate (R00494, EC 3.4.19.13). Catalysed by gamma-glutamyltranspeptidase / glutathione hydrolase: SY1_05150.
* Cys-Gly => Glycine + L-Cysteine. Cys-Gly + H2O <=> L-Cysteine + Glycine (R00899, EC 3.4.11.1, 3.4.13.-). Catalysed by leucyl aminopeptidase: SY1_02690; dipeptidase D: SY1_03670.
* Glutathione + L-Amino acid => (5-L-Glutamyl)-L-amino acid + Cys-Gly. Glutathione + L-Amino acid <=> Cys-Gly + (5-L-Glutamyl)-L-amino acid (R01262, EC 2.3.2.2). Catalysed by gamma-glutamyltranspeptidase / glutathione hydrolase: SY1_05150.
* R-S-Glutathione => R-S-Cysteinylglycine + L-Glutamate. R-S-Glutathione + H2O <=> R-S-Cysteinylglycine + L-Glutamate (R03916, EC 2.3.2.2). Catalysed by gamma-glutamyltranspeptidase / glutathione hydrolase: SY1_05150.
* R-S-Cysteinylglycine => S-Substituted L-cysteine + Glycine. R-S-Cysteinylglycine + H2O <=> S-Substituted L-cysteine + Glycine (R04951, EC 3.4.11.1, 3.4.13.-). Catalysed by leucyl aminopeptidase: SY1_02690; dipeptidase D: SY1_03670.
* Putrescine => Spermidine. S-Adenosylmethioninamine + Putrescine <=> 5'-Methylthioadenosine + Spermidine (R01920, EC 2.5.1.16). Catalysed by spermidine synthase: SY1_23510.
* Cadaverine => Aminopropylcadaverine. S-Adenosylmethioninamine + Cadaverine <=> 5'-Methylthioadenosine + Aminopropylcadaverine (R08359, EC 2.5.1.16). Catalysed by spermidine synthase: SY1_23510.
